Lysine degradation - Atta colombica
KEGG pathway acoc00310
Organism: Atta colombica (Eukaryotes > Animals > Insects > Hymenoptera)
Genes are placed on KEGG's reference pathway by orthology. The organism may not use every step.
Only part of this genome's gene assignments is listed here.
Class: Metabolism > Amino acid metabolism

Lysine degradation, lysine => saccharopine => acetoacetyl-CoA (module M00032, partly present)
1. L-Lysine => N6-(L-1,3-Dicarboxypropyl)-L-lysine. N6-(L-1,3-Dicarboxypropyl)-L-lysine + NADP+ + H2O <=> L-Lysine + 2-Oxoglutarate + NADPH + H+ (R00716, EC 1.5.1.8). Catalysed by alpha-aminoadipic semialdehyde synthase: LKRSDH (108690149).
2. N6-(L-1,3-Dicarboxypropyl)-L-lysine <=> L-2-Aminoadipate 6-semialdehyde. N6-(L-1,3-Dicarboxypropyl)-L-lysine + NAD+ + H2O <=> L-Glutamate + L-2-Aminoadipate 6-semialdehyde + NADH + H+ (R02313, EC 1.5.1.9). Catalysed by alpha-aminoadipic semialdehyde synthase: LKRSDH.
3. L-2-Aminoadipate 6-semialdehyde => L-2-Aminoadipate. L-2-Aminoadipate 6-semialdehyde + NAD+ + H2O <=> L-2-Aminoadipate + NADH + H+ (R03102, EC 1.2.1.31). Catalysed by aldehyde dehydrogenase family 7 member A1: Aldh7A1 (108689502). Alternatively: L-2-Aminoadipate 6-semialdehyde + NADP+ + H2O <=> L-2-Aminoadipate + NADPH + H+ (R03103, EC 1.2.1.31). Catalysed by aldehyde dehydrogenase family 7 member A1: Aldh7A1.
4. L-2-Aminoadipate <=> 2-Oxoadipate. L-2-Aminoadipate + 2-Oxoglutarate <=> 2-Oxoadipate + L-Glutamate (R01939, EC 2.6.1.39). Catalysed by kynurenine/2-aminoadipate aminotransferase: 108690599, 108691089.
5. 2-Oxoadipate + Enzyme N6-(lipoyl)lysine => [Dihydrolipoyllysine-residue succinyltransferase] S-glutaryldihydrolipoyllysine. 2-Oxoadipate + Enzyme N6-(lipoyl)lysine <=> [Dihydrolipoyllysine-residue succinyltransferase] S-glutaryldihydrolipoyllysine + CO2 (R01940, EC 1.2.4.-). Catalysed by 2-oxoadipate dehydrogenase E1 component: 108686507. Alternatively: 2-Oxoadipate + Thiamin diphosphate <=> 4-Carboxy-1-hydroxybutyryl-ThPP + CO2 (R13166, EC 1.2.4.-). Catalysed by 2-oxoadipate dehydrogenase E1 component: 108686507. Then: 4-Carboxy-1-hydroxybutyryl-ThPP + Enzyme N6-(lipoyl)lysine <=> [Dihydrolipoyllysine-residue succinyltransferase] S-glutaryldihydrolipoyllysine + Thiamin diphosphate (R13167, EC 1.2.4.-). Catalysed by 2-oxoadipate dehydrogenase E1 component: 108686507.
6. [Dihydrolipoyllysine-residue succinyltransferase] S-glutaryldihydrolipoyllysine => Glutaryl-CoA. Glutaryl-CoA + Enzyme N6-(dihydrolipoyl)lysine <=> CoA + [Dihydrolipoyllysine-residue succinyltransferase] S-glutaryldihydrolipoyllysine (R02571, EC 2.3.1.61). Catalysed by 2-oxoglutarate dehydrogenase E2 component (dihydrolipoamide succinyltransferase): 108690827.
* Alternative to steps 5-6: 2-Oxoadipate => Glutaryl-CoA. 2-Oxoadipate + CoA + NAD+ <=> Glutaryl-CoA + CO2 + NADH + H+ (R01933, EC 1.2.1.-). Catalysed by dihydrolipoyl dehydrogenase: 108693443; 2-oxoglutarate dehydrogenase E2 component (dihydrolipoamide succinyltransferase): 108690827; 2-oxoadipate dehydrogenase E1 component: 108686507.
7. New starting compound: Enzyme N6-(dihydrolipoyl)lysine => Enzyme N6-(lipoyl)lysine. Enzyme N6-(dihydrolipoyl)lysine + NAD+ <=> Enzyme N6-(lipoyl)lysine + NADH + H+ (R07618, EC 1.8.1.4). Catalysed by dihydrolipoyl dehydrogenase: 108693443.
8. From the product of step 6: Glutaryl-CoA => Crotonoyl-CoA. Glutaryl-CoA + Electron-transferring flavoprotein <=> Crotonoyl-CoA + Reduced electron-transferring flavoprotein + CO2 (R02488, EC 1.3.8.6). Catalysed by glutaryl-CoA dehydrogenase: 108691851.
9. Crotonoyl-CoA => (S)-3-Hydroxybutanoyl-CoA. (S)-3-Hydroxybutanoyl-CoA <=> Crotonoyl-CoA + H2O (R03026, EC 4.2.1.17). Catalysed by enoyl-CoA hydratase: Echs1 (108684780); enoyl-CoA hydratase / long-chain 3-hydroxyacyl-CoA dehydrogenase: Mtpalpha (108685352).
10. (S)-3-Hydroxybutanoyl-CoA <=> Acetoacetyl-CoA. Reaction R01975.

Further reactions
* Acetoacetyl-CoA => Acetyl-CoA. 2 Acetyl-CoA <=> CoA + Acetoacetyl-CoA (R00238, EC 2.3.1.9). Catalysed by acetyl-CoA C-acetyltransferase: Acat2 (108689913), Acat1 (108695086).
* Protein lysine => Procollagen 5-hydroxy-L-lysine. Protein lysine + 2-Oxoglutarate + Oxygen <=> Procollagen 5-hydroxy-L-lysine + Succinate + CO2 (R03376, EC 1.14.11.4). Catalysed by procollagen-lysine,2-oxoglutarate 5-dioxygenase, invertebrate: Plod (108691673).
* Procollagen 5-hydroxy-L-lysine => 5-(D-Galactosyloxy)-L-lysine-procollagen. UDP-alpha-D-galactose + Procollagen 5-hydroxy-L-lysine <=> UDP + 5-(D-Galactosyloxy)-L-lysine-procollagen (R03380, EC 2.4.1.50). Catalysed by collagen beta-1,O-galactosyltransferase: 108684650.
* L-Hydroxylysine => 5-Phosphooxy-L-lysine. GTP + L-Hydroxylysine <=> GDP + 5-Phosphooxy-L-lysine (R03378, EC 2.7.1.81). Catalysed by hydroxylysine kinase: 108692702.
* Protein lysine => Protein N6-methyl-L-lysine. Protein lysine + S-Adenosyl-L-methionine <=> Protein N6-methyl-L-lysine + S-Adenosyl-L-homocysteine (R03875, EC 2.1.1.354, 2.1.1.355, 2.1.1.356, 2.1.1.357, 2.1.1.359, 2.1.1.360, 2.1.1.361, 2.1.1.60). Catalysed by [histone H3]-lysine4 N-trimethyltransferase ASH1L: ash1 (108685096); [histone H3]-lysine4 N-trimethyltransferase MLL3: 108688315; [histone H3]-lysine4 N-trimethyltransferase MLL5: upSET (108688482); [histone H3]-lysine9 N-trimethyltransferase EHMT: G9a (108691834); [histone H3]-lysine4 N-trimethyltransferase SETD1: Set1 (108688639); [histone H3]-lysine36 N-trimethyltransferase: Set2 (108695054); [histone H3]-lysine4/36 N-trimethyltransferase SMYD: Smyd3 (108689414); [histone H3]-lysine79 N-trimethyltransferase: gpp (108688351); [histone H4]-lysine20 N-methyltransferase SETD8: Set8 (108688020); [histone H3]-lysine27 N-trimethyltransferase EZH2: E(z) (108685597); [histone H3]-lysine36 N-dimethyltransferase SETMAR: 108685799, 108688427, 108694377; calmodulin-lysine N-methyltransferase: 108685083.
* Protein N6-methyl-L-lysine => Protein N6,N6-dimethyl-L-lysine. S-Adenosyl-L-methionine + Protein N6-methyl-L-lysine <=> S-Adenosyl-L-homocysteine + Protein N6,N6-dimethyl-L-lysine (R04866, EC 2.1.1.354, 2.1.1.355, 2.1.1.356, 2.1.1.357, 2.1.1.359, 2.1.1.360, 2.1.1.362, 2.1.1.60). Catalysed by [histone H3]-lysine4 N-trimethyltransferase ASH1L: ash1; [histone H3]-lysine4 N-trimethyltransferase MLL3: 108688315; [histone H3]-lysine4 N-trimethyltransferase MLL5: upSET; [histone H3]-lysine9 N-trimethyltransferase EHMT: G9a; [histone H3]-lysine4 N-trimethyltransferase SETD1: Set1; [histone H3]-lysine36 N-trimethyltransferase: Set2; [histone H3]-lysine4/36 N-trimethyltransferase SMYD: Smyd3; [histone H3]-lysine79 N-trimethyltransferase: gpp; [histone H4]-N-methyl-L-lysine20 N-methyltransferase: Hmt4-20 (108684228); [histone H3]-lysine27 N-trimethyltransferase EZH2: E(z); [histone H3]-lysine36 N-dimethyltransferase SETMAR: 108685799, 108688427, 108694377; calmodulin-lysine N-methyltransferase: 108685083.
* Protein N6,N6-dimethyl-L-lysine => Protein N6,N6,N6-trimethyl-L-lysine. S-Adenosyl-L-methionine + Protein N6,N6-dimethyl-L-lysine <=> S-Adenosyl-L-homocysteine + Protein N6,N6,N6-trimethyl-L-lysine (R04867, EC 2.1.1.354, 2.1.1.355, 2.1.1.356, 2.1.1.359, 2.1.1.360, 2.1.1.366, 2.1.1.60). Catalysed by [histone H3]-lysine4 N-trimethyltransferase ASH1L: ash1; [histone H3]-lysine4 N-trimethyltransferase MLL3: 108688315; [histone H3]-lysine4 N-trimethyltransferase MLL5: upSET; [histone H3]-lysine9 N-trimethyltransferase EHMT: G9a; [histone H3]-N6,N6-dimethyl-lysine9 N-methyltransferase: egg (108693800); [histone H3]-lysine4 N-trimethyltransferase SETD1: Set1; [histone H3]-lysine36 N-trimethyltransferase: Set2; [histone H3]-lysine4/36 N-trimethyltransferase SMYD: Smyd3; [histone H3]-lysine79 N-trimethyltransferase: gpp; [histone H3]-lysine27 N-trimethyltransferase EZH2: E(z); calmodulin-lysine N-methyltransferase: 108685083.
* 4-Trimethylammoniobutanal => 4-Trimethylammoniobutanoate. 4-Trimethylammoniobutanal + NAD+ + H2O <=> 4-Trimethylammoniobutanoate + NADH + H+ (R03283, EC 1.2.1.3). Catalysed by aldehyde dehydrogenase (NAD+): 108685699, Aldh (108687188); aldehyde dehydrogenase family 7 member A1: Aldh7A1.
